# Protein translocation > nucleus > nucleocytoplasmic transport > nuclear pore complex (NPC) > nuclear basket > nucleoporin (NUP50)

Organism: Ceratophyllum demersum
Source: MapMan bin assignment (PLAZA 5.0)

Genes assigned to this bin (1):
- CDE06G1609

Identifier: 23.5.1.1.5.1
Parent bin: Protein translocation > nucleus > nucleocytoplasmic transport > nuclear pore complex (NPC) > nuclear basket
